Pathway: Nucleotide excision repair - Pelodictyon phaeoclathratiforme
KEGG pathway pph03420
Organism: Pelodictyon phaeoclathratiforme (Prokaryotes > Bacteria > Chlorobiota > Pelodictyon)
Derived from the reference map by orthology, which does not show that the pathway is active here.
Class: Genetic Information Processing > Replication and repair

[Genes]
* Ppha_2147: transcription-repair coupling factor [K03723; EC 5.6.2.4]
* Ppha_0628: excinuclease ABC, A subunit [K03701]
* Ppha_0831: excinuclease ABC, A subunit [K03701]
* Ppha_2366: excinuclease ABC, B subunit [K03702]
* Ppha_2063: excinuclease ABC, C subunit [K03703]
* Ppha_2219: UvrD/REP helicase [K03657; EC 5.6.2.4]
* Ppha_0655: DNA polymerase I [K02335; EC 2.7.7.7]
* Ppha_0483: DNA ligase, NAD-dependent [K01972; EC 6.5.1.2]
